Organism: Pyrobaculum islandicum DSM 4184. Proteins placed by automatic annotation (unreviewed entries).

Sub-pathway: chorismate from D-erythrose 4-phosphate and phosphoenolpyruvate
Step 3 of 7: 3-dehydroquinate dehydratase (EC 4.2.1.10). Genes: aroD (Pisl_1789, A1RVF6)
  3-dehydroquinate = 3-dehydroshikimate + H2O [RHEA:21096]
Step 5 of 7: shikimate kinase (EC 2.7.1.71). Genes: aroK (Pisl_1792, A1RVF9)
  shikimate + ATP = 3-phosphoshikimate + ADP + H(+) [RHEA:13121]
Step 6 of 7: 3-phosphoshikimate 1-carboxyvinyltransferase (EC 2.5.1.19). Genes: Pisl_1773 (A1RVE0)
  3-phosphoshikimate + phosphoenolpyruvate = 5-O-(1-carboxyvinyl)-3-phosphoshikimate + phosphate [RHEA:21256]

Pathway: chorismate biosynthesis (metabolic intermediate biosynthesis) in Pyrobaculum islandicum DSM 4184.
